A KEGG organism pathway
Organism: Herbaspirillum sp. meg3 (Prokaryotes > Bacteria > Betaproteobacteria > Herbaspirillum)
Genes are placed on KEGG's reference pathway by orthology. The organism may not use every step.

Reactions:
Malonyl-CoA + Acyl-carrier protein => Malonyl-[acyl-carrier protein]. Malonyl-CoA + Acyl-carrier protein <=> CoA + Malonyl-[acyl-carrier protein] (R01626, EC 2.3.1.39). Catalysed by [acyl-carrier-protein] S-malonyltransferase: hmeg3_12660, fabD (hmeg3_16740).
Apo-[acyl-carrier protein] => Acyl-carrier protein. CoA + Apo-[acyl-carrier protein] <=> Adenosine 3',5'-bisphosphate + Acyl-carrier protein (R01625, EC 2.7.8.7). Catalysed by holo-[acyl-carrier protein] synthase: hmeg3_16655.

Other genes on the map:
hmeg3_15755: hypothetical protein [K02078]
hmeg3_16185: acyl carrier protein [K02078]
hmeg3_16190: acyl carrier protein [K02078]
hmeg3_16730: acyl carrier protein [K02078]

Name of this pathway: Mycolic acid biosynthesis - Herbaspirillum sp. meg3
KEGG pathway hee00074
Class: Metabolism > Lipid metabolism
